Organism: Brachypodium distachyon
Source: MapMan bin assignment (PLAZA 5.0)

Component DRE2 (2):
LOC100836098, LOC100834688

Component TAH18 (2):
LOC100841131 LOC100822876

MapMan bin: Coenzyme metabolism > iron-sulfur cluster assembly machinery > cytosolic CIA system > assembly phase > electron donor complex
Identifier: 7.11.3.1.1
Parent bin: Coenzyme metabolism > iron-sulfur cluster assembly machinery > cytosolic CIA system > assembly phase
Child terms with annotated genes: Coenzyme metabolism > iron-sulfur cluster assembly machinery > cytosolic CIA system > assembly phase > electron donor complex > component DRE2 (2); Coenzyme metabolism > iron-sulfur cluster assembly machinery > cytosolic CIA system > assembly phase > electron donor complex > component TAH18 (2)
